3-deoxy-D-manno-octulosonate biosynthesis in Desulfosoma caldarium

Class: Carbohydrate biosynthesis. Proteins placed by automatic annotation (unreviewed entries).

Sub-pathway: 3-deoxy-D-manno-octulosonate from D-ribulose 5-phosphate
Step 2 of 3: 3-deoxy-8-phosphooctulonate synthase (EC 2.5.1.55). Genes: kdsA (EDC27_2288, A0A3N1UIC5)
  D-arabinose 5-phosphate + phosphoenolpyruvate + H2O = 3-deoxy-alpha-D-manno-2-octulosonate-8-phosphate + phosphate [RHEA:14053]
